maker-scaffold08276-snap-gene-0.20 targets (part 2 of 2)
Castanea mollissima, PlantRegMap

Genes with the motif in their promoter, continued:
maker-scaffold03728-augustus-gene-0.12, g38955, g50994, g52592, g16687, snap_masked-scaffold00861-abinit-gene-0.14, g60197, g63486, g27961, g25692, g48860, g50730, g31596, g54447, g28064, g32675, g23361, g49261, g34047, g54827, g24733, g2899, g47862, g29951, g20229,
snap_masked-scaffold02945-abinit-gene-0.13, augustus_masked-scaffold00874-abinit-gene-0.0, g31324, g7883, g4602, maker-scaffold30646-snap-gene-0.3, g54526, g27472, maker-scaffold00024-snap-gene-1.55, g61724, g21708, g3030, g24758, g17105, augustus_masked-scaffold08357-abinit-gene-0.1, maker-scaffold00290-augustus-gene-0.44, g52763, g54771, augustus_masked-scaffold01727-abinit-gene-0.2, g18026, g2339, g8814, maker-scaffold00545-snap-gene-1.19, g59206, g61860,
g823, g1444, g9599, maker-scaffold12060-snap-gene-0.9, g26823, g20455, g17452, g11042, g9706, maker-scaffold00308-augustus-gene-0.46, g23922, maker-scaffold01065-augustus-gene-0.42, maker-scaffold28764-snap-gene-0.1, g21254, g74266, maker-scaffold03998-snap-gene-0.14, g9579, g18787, maker-scaffold00526-snap-gene-0.43, g70860, g44791, g8337, g19712, g44605, g75706,
g48633, g41410, g37989, g25927, maker-scaffold05592-snap-gene-0.17, maker-scaffold08539-snap-gene-0.14, g53734, g6381, augustus_masked-scaffold06462-abinit-gene-0.3, g1502, g24466, snap_masked-scaffold05262-abinit-gene-0.13, g2840, snap_masked-scaffold00170-abinit-gene-1.14, g13903, g49028, maker-scaffold00409-snap-gene-0.40, g74509, g62327, maker-scaffold03176-augustus-gene-0.13, g48195, g300, g5855, g22160, maker-scaffold14563-augustus-gene-0.4,
maker-scaffold16243-snap-gene-0.7, g12325, g27471, g42039, g24404, g66142, augustus_masked-scaffold00479-abinit-gene-1.1, g72231, g15118, g8828, maker-scaffold15424-snap-gene-0.9, maker-scaffold02744-snap-gene-0.22, g49019, maker-scaffold04215-augustus-gene-0.15, g41283, maker-scaffold01106-snap-gene-0.48, g60938, g6139, augustus_masked-scaffold07943-abinit-gene-0.4, g30611, g17858, g24526, g19019, g75935, g16984,
maker-scaffold10531-snap-gene-0.8, maker-scaffold00572-augustus-gene-0.31, g53942, augustus_masked-scaffold06712-abinit-gene-0.2, g57441, maker-scaffold16581-augustus-gene-0.4, g62978, g24500, g76476, g14629, g15064, g35617, g60353, g31110, g32411, g65398, g27862, g76005, g35961, augustus_masked-scaffold01605-abinit-gene-0.11, g57824, maker-scaffold03772-snap-gene-0.17, g57808, g18937, g8390,
maker-scaffold03731-augustus-gene-0.13, g43072, g47280, snap_masked-scaffold00258-abinit-gene-0.39, g7235, augustus_masked-scaffold00508-abinit-gene-1.0, g42837, g22327, g63097, g33348, g14226, snap_masked-scaffold05200-abinit-gene-0.8, augustus_masked-scaffold00280-abinit-gene-1.3, snap_masked-scaffold04502-abinit-gene-0.14, g13626, g46783, g29995, g48073, g69526, g21515, g64885, g79327, g60294, g22899, g15358,
maker-scaffold13676-snap-gene-0.5, g72707, maker-scaffold00588-snap-gene-0.49, g78254, augustus_masked-scaffold15843-abinit-gene-0.0, g20924, g20514, maker-scaffold02631-snap-gene-0.28, maker-scaffold26086-snap-gene-0.2, g55146, snap_masked-scaffold01858-abinit-gene-0.27, g45479, g62317, g56386, augustus_masked-scaffold01840-abinit-gene-0.12, augustus_masked-scaffold00563-abinit-gene-1.4, g15924, maker-scaffold11986-augustus-gene-0.9, maker-scaffold00010-augustus-gene-1.34, augustus_masked-scaffold10435-abinit-gene-0.0, g14805, maker-scaffold00661-augustus-gene-0.33, g7504, g49012, g23444,
maker-scaffold00164-snap-gene-1.58, g31466, g2296, g8728, g42868, g21063, g44552, g27066, maker-scaffold16854-snap-gene-0.9, g10783, g25759, maker-scaffold16387-augustus-gene-0.3, g11251, g5032, g12275, g2347, maker-scaffold09364-augustus-gene-0.6, g34543, g6340, g25286, g54432, g28080, maker-scaffold00794-snap-gene-0.41, maker-scaffold05797-snap-gene-0.8, g58813,
augustus_masked-scaffold31799-abinit-gene-0.0, g55155, g38548, maker-scaffold02873-augustus-gene-0.25, g65207, maker-scaffold02918-snap-gene-0.41, g39569, g10052, g30038, g27193, g53158, g76892, g72040, g2613, g53965, g59205, maker-scaffold14747-augustus-gene-0.5, g80035, g34105, g54160, g26243, g1848, g18891, g52049, g3664,
g29385, snap_masked-scaffold00451-abinit-gene-0.11, g15655, g22809, g6914, g44138, maker-scaffold12974-augustus-gene-0.4, g50768, augustus_masked-scaffold00630-abinit-gene-0.3, g34601, maker-scaffold04968-snap-gene-0.17, snap_masked-scaffold16758-abinit-gene-0.5, maker-scaffold07877-augustus-gene-0.10, g9173, augustus_masked-scaffold14861-abinit-gene-0.0, g44527, maker-scaffold18582-snap-gene-0.4, maker-scaffold13007-snap-gene-0.8, g16344, augustus_masked-scaffold07564-abinit-gene-0.0, g2259, g1179, augustus_masked-scaffold01581-abinit-gene-0.7, g35016, g55353,
g57624, g28882, g6258, g66929, g14647, g27994, g28359, g497, maker-scaffold01821-augustus-gene-0.22, g7165, g31153, g52165, g41622, maker-scaffold10217-snap-gene-0.14, maker-scaffold00969-augustus-gene-0.37, maker-scaffold06753-augustus-gene-0.22, snap_masked-scaffold17089-abinit-gene-0.1, g74271, g55199, g7514, g31012, maker-scaffold01579-snap-gene-0.35, g31208, maker-scaffold33912-snap-gene-0.3, g49944,
g20851, g66041, g23719, maker-scaffold06408-augustus-gene-0.13, g48654, g18537, g2844, g10738, g14150, g32991, g47391, augustus_masked-scaffold02097-abinit-gene-0.3, maker-scaffold06070-snap-gene-0.13, g53106, augustus_masked-scaffold01744-abinit-gene-0.11, augustus_masked-scaffold08881-abinit-gene-0.7, maker-scaffold16044-snap-gene-0.6, maker-scaffold03498-augustus-gene-0.29, g40942, g47758, augustus_masked-scaffold05871-abinit-gene-0.2, g60759, g9854, g15718, maker-scaffold00161-snap-gene-1.31,
maker-scaffold03816-augustus-gene-0.26, g23678, maker-scaffold00101-augustus-gene-1.36, g58812, augustus_masked-scaffold00569-abinit-gene-0.3, g29616, g10403, augustus_masked-scaffold09205-abinit-gene-0.0, g32008, g47191, g55711, g34464, maker-scaffold00133-augustus-gene-1.23, g22195, g3026, maker-scaffold00473-augustus-gene-0.26, g26918, maker-scaffold01178-snap-gene-0.43, g53759, augustus_masked-scaffold06762-abinit-gene-0.0, g4917, g26323, g61383, maker-scaffold05526-augustus-gene-0.18, g39170,
augustus_masked-scaffold00301-abinit-gene-1.0, g53139, g41691, g33759, g52993, g2905, g25140, augustus_masked-scaffold03101-abinit-gene-0.7, g51099, maker-scaffold02551-augustus-gene-0.30, g19264, maker-scaffold00194-augustus-gene-0.35, g41593, maker-scaffold20307-snap-gene-0.4, augustus_masked-scaffold00727-abinit-gene-0.0, maker-scaffold00042-augustus-gene-0.32, g2757, g37922, g50439, g52215, g21518, maker-scaffold24105-snap-gene-0.5, g9122, g20467, g5872,
g66449, g16950, g34455, g7709, maker-scaffold02908-snap-gene-0.31, g128, g54572, g41194, maker-scaffold25577-snap-gene-0.4, g37202, g61449, g8139, g67714, g30640, maker-scaffold02656-augustus-gene-0.16, g20873, g52582, g72038, g40142, g325, g54635, snap_masked-scaffold07101-abinit-gene-0.10, g30433, g28143, augustus_masked-scaffold02569-abinit-gene-0.5,
g51373, maker-scaffold00946-snap-gene-0.50, g38676, g21945, augustus_masked-scaffold08306-abinit-gene-0.0, g57523, g16955, g49687, maker-scaffold05362-augustus-gene-0.12, g42703, g66857, g37956, g411, g8291, maker-scaffold00057-snap-gene-1.55, g52189, g16249, g7363, maker-scaffold06906-snap-gene-0.18, g900, g69379, snap_masked-scaffold04017-abinit-gene-0.19, g68842, g4778, g65149,
g40896, maker-scaffold02816-snap-gene-0.21, augustus_masked-scaffold00308-abinit-gene-0.10, g56735, maker-scaffold00475-augustus-gene-1.17, g40724, g55620, g41730, maker-scaffold11651-snap-gene-0.9, maker-scaffold27402-augustus-gene-0.4, g1022, g3438, g56672, g53188, g32170, g16515, maker-scaffold11562-snap-gene-0.12, g48825, g53956, g66063, g18769, g58212, g39201, g27509, g61165,
g7349, maker-scaffold02714-augustus-gene-0.26, g36582, g44072, g41702, g64925, maker-scaffold02915-snap-gene-0.28, maker-scaffold01044-augustus-gene-0.21, g48886, snap_masked-scaffold18063-abinit-gene-0.1, snap_masked-scaffold03590-abinit-gene-0.26, maker-scaffold04201-snap-gene-0.12, g29962, g74453, g5609, g44006, g76274, g29294, snap_masked-scaffold18196-abinit-gene-0.2, g20974, g12939, g62187, g55453, maker-scaffold05045-augustus-gene-0.17, g24136,
g42208, augustus_masked-scaffold01482-abinit-gene-0.3, g41901, maker-scaffold01485-augustus-gene-0.31, g4407, augustus_masked-scaffold29668-abinit-gene-0.0, g29055, maker-scaffold19306-snap-gene-0.3, g64147, augustus_masked-scaffold11132-abinit-gene-0.2, g43908, augustus_masked-scaffold23012-abinit-gene-0.0, augustus_masked-scaffold15999-abinit-gene-0.1, g29472, g75362, augustus_masked-scaffold39160-abinit-gene-0.0, g70581, snap_masked-scaffold04969-abinit-gene-0.10, g12519, g26565, g20627, augustus_masked-scaffold17484-abinit-gene-0.0, maker-scaffold00332-snap-gene-0.51, g37653, g48707,
maker-scaffold05928-augustus-gene-0.14, g48263, g26879, g47499, maker-scaffold38694-snap-gene-0.3, augustus_masked-scaffold06373-abinit-gene-0.0, maker-scaffold03009-augustus-gene-0.12, g55719, maker-scaffold07565-augustus-gene-0.8, g6030, g3774, augustus_masked-scaffold14373-abinit-gene-0.0, maker-scaffold01558-snap-gene-0.23, g37720, maker-scaffold02590-snap-gene-0.13, maker-scaffold01435-snap-gene-0.35, g34230, g51482, maker-scaffold13148-snap-gene-0.5, g23557, maker-scaffold07078-augustus-gene-0.14, g41671, g70086, maker-scaffold04176-snap-gene-0.24, maker-scaffold00283-snap-gene-0.45,
g16142, g10880, g29774, g38662, g10506, maker-scaffold16288-snap-gene-0.5, g9068, g15998, g66981, g11069, g37231, g39715, maker-scaffold39075-augustus-gene-0.2, augustus_masked-scaffold08087-abinit-gene-0.0, g25821, g62163, g6072, g63205, g37150, g45662, g14636, g19349, g12468, g42767, g8226,
g16100, g58675, maker-scaffold00057-augustus-gene-1.54, g61097, g23527, g13798, maker-scaffold05841-augustus-gene-0.15, maker-scaffold18822-snap-gene-0.7, augustus_masked-scaffold00644-abinit-gene-0.15, g8537, augustus_masked-scaffold02337-abinit-gene-0.5, maker-scaffold13131-augustus-gene-0.4, g1989, maker-scaffold00253-snap-gene-0.42, g50661, g28135, maker-scaffold17288-augustus-gene-0.8, g6503, maker-scaffold00389-snap-gene-0.22, g38991, g9110, maker-scaffold00288-augustus-gene-0.24, maker-scaffold02383-snap-gene-0.22, g36059, g30544,
g49476, augustus_masked-scaffold04728-abinit-gene-0.7, g27337, augustus_masked-scaffold00041-abinit-gene-0.8, g24663, maker-scaffold08420-augustus-gene-0.17, g24134, maker-scaffold14978-snap-gene-0.3, g55839, g19491, g46860, g11522, snap_masked-scaffold03315-abinit-gene-0.16, g2650, maker-scaffold05494-snap-gene-0.11, g38301, maker-scaffold03924-snap-gene-0.31, g19565, g14470, g58361, g18814, g57987, g36206, augustus_masked-scaffold01721-abinit-gene-0.7, g44443,
g7523, g49731, g19257, augustus_masked-scaffold18908-abinit-gene-0.0, maker-scaffold18561-snap-gene-0.8, augustus_masked-scaffold01576-abinit-gene-0.12, maker-scaffold03337-augustus-gene-0.13, maker-scaffold01415-augustus-gene-0.29, maker-scaffold00289-augustus-gene-0.31, maker-scaffold10765-augustus-gene-0.15, maker-scaffold15866-snap-gene-0.10, g61792, g18342, g33042, g21207, g7996, g2414, g59084, g41281, augustus_masked-scaffold36028-abinit-gene-0.0, augustus_masked-scaffold14182-abinit-gene-0.2, g24754, maker-scaffold07466-augustus-gene-0.8, g7706, snap_masked-scaffold02901-abinit-gene-0.9,
maker-scaffold03837-augustus-gene-0.20, g67483, maker-scaffold01313-augustus-gene-0.43, g27546, g48311, g9714, g71929, maker-scaffold00361-augustus-gene-0.20, maker-scaffold01943-augustus-gene-0.29, g21817, maker-scaffold09738-snap-gene-0.10, augustus_masked-scaffold10874-abinit-gene-0.0, g21318, g3163, augustus_masked-scaffold14374-abinit-gene-0.0, g18639, g584, g66140, g56933, g42022, g59126, g27583, g39313, g65607, augustus_masked-scaffold00083-abinit-gene-0.7,
g8672, g49752, maker-scaffold03158-augustus-gene-0.32, g3723, g410, g46433, g46878, g49483, g12760, g2951, g73383, g26852, maker-scaffold13004-snap-gene-0.4, g36562, g65291, maker-scaffold02743-augustus-gene-0.11, g56586, g62938, g64603, g32888, g11303, g29253, g73945, g45850, g13262,
g11409, g40791, g9527, maker-scaffold02032-augustus-gene-0.12, maker-scaffold01457-snap-gene-0.47, g944, g17340, g1915, snap_masked-scaffold05805-abinit-gene-0.13, g1050, g45589, g33163, g59765, g66253, maker-scaffold05587-snap-gene-0.15, g9002, g69998, maker-scaffold02346-augustus-gene-0.20, g48563, maker-scaffold11280-snap-gene-0.7, g42926, snap_masked-scaffold09231-abinit-gene-0.10, g64799, g40008, g71239,
g25830, g61698, g7234, g36475, g9524, g13933, g30793, g60382, maker-scaffold23616-snap-gene-0.3, g77761, maker-scaffold02961-snap-gene-0.26, snap_masked-scaffold06104-abinit-gene-0.12, g55524, maker-scaffold04908-snap-gene-0.19, g17642, maker-scaffold00228-augustus-gene-0.30, g23690, g20965, g54112, g33347, g43880, g23911, g67844, g5160, g75323,
g58840, maker-scaffold09600-snap-gene-0.9, maker-scaffold04889-snap-gene-0.30, g1301, g52377, maker-scaffold06360-augustus-gene-0.17, g34772, g24973, g62770, g2898, maker-scaffold00016-augustus-gene-2.27, g6788, g14977, g60322, g25640, g64148, g11304, g14925, g44091, snap_masked-scaffold11332-abinit-gene-0.8, maker-scaffold00455-snap-gene-1.8, g56519, g44915, g27477, g43817,
g13715, g66131, maker-scaffold01867-snap-gene-0.34, g18292, g37674, g24613, maker-scaffold04981-augustus-gene-0.2, maker-scaffold04632-augustus-gene-0.17, g15611, maker-scaffold00530-snap-gene-1.13, g58686, maker-scaffold02099-snap-gene-0.36, g38935, g45505, g44102, g12964, g62965, g44513, g51541, maker-scaffold06573-snap-gene-0.12, g34646, maker-scaffold00317-snap-gene-1.21, g4809, g12955, g31438,
g17214, g18834, g33126, g10878, snap_masked-scaffold00120-abinit-gene-1.19, g42040, g42108, maker-scaffold09605-snap-gene-0.12, g37086, g67938, g53368, g18797, g10201, g77477, augustus_masked-scaffold00818-abinit-gene-0.19, g19580, g56018, g23984, g33822, g65442, g64384, g55006, g39991, maker-scaffold03541-snap-gene-0.19, g71234,
augustus_masked-scaffold06890-abinit-gene-0.0, maker-scaffold18860-augustus-gene-0.2, g15282, g41732, g10943, g16688, g41921, g32585, g62105, g5738, g57271, g10378, maker-scaffold02581-augustus-gene-0.30, g62124, maker-scaffold02940-augustus-gene-0.16, g51572, g12137, g56676, g60669, g17779, g34133, g57510, g53156, g30386, g64696,
maker-scaffold01215-augustus-gene-0.36, maker-scaffold18454-augustus-gene-0.3, augustus_masked-scaffold01949-abinit-gene-0.12, g21060, g27803, g11347, g13864, maker-scaffold02825-snap-gene-0.34, maker-scaffold00454-snap-gene-0.46, maker-scaffold00856-augustus-gene-0.31, maker-scaffold01818-augustus-gene-0.23, g8178, maker-scaffold00931-snap-gene-0.43, g51499, g6547, g14759, g29252, g42776, g7287, maker-scaffold05464-augustus-gene-0.18, g44265, g33074, snap_masked-scaffold03827-abinit-gene-0.8, g45113, g28838,
maker-scaffold06628-augustus-gene-0.16, g67654, maker-scaffold03627-snap-gene-0.18, g44071, g59783, g66873, g72235, g12680, g60951, g45845, g26554, g79752, g41294, g34635, g44903, g47213, g7937, g10942, g57533, g37129, augustus_masked-scaffold17949-abinit-gene-0.0, g25682, g78027, snap_masked-scaffold03636-abinit-gene-0.11, g69412,
g44648, g17998, snap_masked-scaffold09599-abinit-gene-0.14, maker-scaffold18165-augustus-gene-0.5, g24263, g69701, g63461, augustus_masked-scaffold39849-abinit-gene-0.0, g63983, g9379, g47873, maker-scaffold00390-snap-gene-1.17, maker-scaffold06447-snap-gene-0.18, g9336, maker-scaffold11936-augustus-gene-0.9, maker-scaffold05165-augustus-gene-0.15, g24616, g51707, g61414, g41300, g7170, g43837, snap_masked-scaffold00126-abinit-gene-1.14, g69825, g11224,
g48463, g53947, g64638, g31108, g74338, g45207, g67287, maker-scaffold04201-snap-gene-0.14, g24591, g38896, augustus_masked-scaffold08658-abinit-gene-0.1, maker-scaffold06301-snap-gene-0.12, maker-scaffold02112-snap-gene-0.21, g31670, snap_masked-scaffold24008-abinit-gene-0.1, g39497, g30772, g73821, g4524, g15964, maker-scaffold02762-augustus-gene-0.24, g57685, g20466, g27439, g71704,
maker-scaffold04746-snap-gene-0.20, g36577, g26580, g46994, g77505, g43746, maker-scaffold02368-augustus-gene-0.27, g25836, maker-scaffold00172-augustus-gene-1.38, maker-scaffold00079-augustus-gene-1.39, g17210, g43378, g50529, g14063, g52336, g62370, g523, augustus_masked-scaffold38930-abinit-gene-0.0, g17337, g43085, maker-scaffold28029-snap-gene-0.2, maker-scaffold10475-augustus-gene-0.3, g41168, g72120, g6143,
g7860, augustus_masked-scaffold02652-abinit-gene-0.1, g46464, g36550, g34264, g50751, g75716, g68700, augustus_masked-scaffold12044-abinit-gene-0.1, g63979, g23264, g57501, g7266, g54469, g5430, g5491, g13794, g53427, g71640, maker-scaffold17099-snap-gene-0.2, g36788, g9465, g30902, augustus_masked-scaffold15571-abinit-gene-0.2, maker-scaffold04126-snap-gene-0.22,
snap_masked-scaffold07882-abinit-gene-0.2, g59848, maker-scaffold01546-snap-gene-0.31, g77071, g12153, augustus_masked-scaffold39431-abinit-gene-0.0, g69876, g79476, g35974, g13916, g51171, g17317, g27746, augustus_masked-scaffold30248-abinit-gene-0.0
